Purine nucleoside salvage in Rickenella mellea

Class: Purine metabolism. Proteins placed by automatic annotation (unreviewed entries).

Other members. Genes: BD410DRAFT_781763 (A0A4Y7QLS0)
